A KEGG organism pathway
Organism: Haemophilus sp. oral taxon 036 (Prokaryotes > Bacteria > other Gammaproteobacteria > Haemophilus)
Derived from the reference map by orthology, which does not show that the pathway is active here.

[Reactions]
  Adenylyl-[sulfur-carrier protein] => Thiocarboxy-[sulfur-carrier protein]. [Enzyme]-S-sulfanylcysteine + Adenylyl-[sulfur-carrier protein] + Reduced acceptor <=> AMP + Thiocarboxy-[sulfur-carrier protein] + [Enzyme]-cysteine + Acceptor (R07461, EC 2.8.1.4). Catalysed by tRNA uracil 4-sulfurtransferase: C3V42_00025.
  Thiamin monophosphate => Thiamin diphosphate. ATP + Thiamin monophosphate <=> ADP + Thiamin diphosphate (R00617, EC 2.7.4.16). Catalysed by thiamine-monophosphate kinase: thiL (C3V42_08160).
  Thiamin monophosphate => Thiamine. Thiamin monophosphate + H2O <=> Thiamine + Orthophosphate (R02135, EC 3.1.3.100). Catalysed by ribosome biogenesis GTPase / thiamine phosphate phosphatase: C3V42_07675.
  Thiamin diphosphate => Thiamin monophosphate. Thiamin diphosphate + H2O <=> Thiamin monophosphate + Orthophosphate (R00615, EC 3.6.1.-). Catalysed by ribosome biogenesis GTPase / thiamine phosphate phosphatase: C3V42_07675.
  Thiamin diphosphate => Thiamin triphosphate. Thiamin diphosphate + ADP <=> Thiamin triphosphate + AMP (R11319, EC 2.7.4.3). Catalysed by adenylate kinase: C3V42_03365.
  D-Glyceraldehyde 3-phosphate + Pyruvate => 1-Deoxy-D-xylulose 5-phosphate. Pyruvate + D-Glyceraldehyde 3-phosphate <=> 1-Deoxy-D-xylulose 5-phosphate + CO2 (R05636, EC 2.2.1.7). Catalysed by 1-deoxy-D-xylulose-5-phosphate synthase: C3V42_00040.
  [Enzyme]-cysteine + L-Cysteine => [Enzyme]-S-sulfanylcysteine. [Enzyme]-cysteine + L-Cysteine <=> [Enzyme]-S-sulfanylcysteine + L-Alanine (R07460, EC 2.8.1.7). Catalysed by cysteine desulfurase: C3V42_02570.

The pathway described above: Thiamine metabolism - Haemophilus sp. oral taxon 036
KEGG pathway hay00730
Class: Metabolism > Metabolism of cofactors and vitamins
